Organism: Gossypium arboreum
Source: PlantGSEA

Genes (15):
- Cotton_A_32340
- Cotton_A_35447
- Cotton_A_18464
- Cotton_A_10648
- Cotton_A_30067
- Cotton_A_30064
- Cotton_A_29514
- Cotton_A_05020
- Cotton_A_22644
- Cotton_A_15596
- Cotton_A_27014
- Cotton_A_23002
- Cotton_A_16125
- Cotton_A_04045
- Cotton_A_17728

Set: GSK3/SHAGGY_LIKE_PROTEIN_KINASE_FAMILY_PPC:4.5.4
PPC:4.5.4 GSK3/Shaggy Like Protein Kinase Family
